A KEGG organism pathway
Organism: Cyprinus carpio (common carp) (Eukaryotes > Animals > Fishes > Cypriniformes)
Projected from a reference pathway through KEGG orthologs, so not all of it need apply to this organism.

[Reaction sequence 1]
Step 1: L-Glutamate => gamma-L-Glutamyl-L-cysteine. ATP + L-Glutamate + L-Cysteine <=> ADP + Orthophosphate + gamma-L-Glutamyl-L-cysteine (R00894, EC 6.3.2.2). Catalysed by glutamate---cysteine ligase catalytic subunit: gclc (109053387), 109102318; glutamate---cysteine ligase regulatory subunit: 109085167, 122145906.
Step 2: gamma-L-Glutamyl-L-cysteine => Glutathione. ATP + gamma-L-Glutamyl-L-cysteine + Glycine <=> ADP + Orthophosphate + Glutathione (R00497, EC 6.3.2.3). Catalysed by glutathione synthase: gss (109101289).

[Further reactions]
  gamma-L-Glutamyl-L-cysteine => L-Cysteine + 5-Oxoproline. gamma-L-Glutamyl-L-cysteine <=> 5-Oxoproline + L-Cysteine (R02743, EC 4.3.2.9). Catalysed by gamma-glutamylcyclotransferase: ggcta (109102943), ggctb (122140060).
  5-Oxoproline => L-Glutamate. ATP + 5-Oxoproline + 2 H2O <=> ADP + Orthophosphate + L-Glutamate (R00251, EC 3.5.2.9). Catalysed by 5-oxoprolinase (ATP-hydrolysing): 109070247, oplah (109099767).
  NADPH + Glutathione disulfide => NADP+ + Glutathione. 2 Glutathione + NADP+ <=> Glutathione disulfide + NADPH + H+ (R00115, EC 1.8.1.7). Catalysed by glutathione reductase (NADPH): gsr (109087915).
  Glutathione => Glutathione disulfide. Hydrogen peroxide + 2 Glutathione <=> Glutathione disulfide + 2 H2O (R00274, EC 1.11.1.9). Catalysed by glutathione peroxidase: gpx1b (109065178), 109066218, gpx1a (109078333), gpx2 (109081268), 109084834, gpx9 (109100308), 109101424, gpx8 (122145941).
  Glutathione => Cys-Gly + L-Glutamate. Glutathione + H2O <=> Cys-Gly + L-Glutamate (R00494, EC 3.4.19.13). Catalysed by gamma-glutamyltranspeptidase / glutathione hydrolase: ggt7 (109053174), 109063286, 109079666; gamma-glutamyltranspeptidase / glutathione hydrolase / leukotriene-C4 hydrolase: 109044856, ggt5b (109048092), ggt1b (109048400), ggt5a (109072613), ggt1a (109072624), 109103387, ggt5 (109110102), 109110386, 109113463, 122136010.
  Cys-Gly => Glycine + L-Cysteine. Cys-Gly + H2O <=> L-Cysteine + Glycine (R00899, EC 3.4.11.1, 3.4.11.2). Catalysed by leucyl aminopeptidase: 109094908, 109095348; aminopeptidase N: 109055957, 109055958, 109057569, 109059428, 109059436; cytosol aminopeptidase: lap3 (109063371).
  Glutathione + L-Amino acid => (5-L-Glutamyl)-L-amino acid + Cys-Gly. Glutathione + L-Amino acid <=> Cys-Gly + (5-L-Glutamyl)-L-amino acid (R01262, EC 2.3.2.2). Catalysed by gamma-glutamyltranspeptidase / glutathione hydrolase: ggt7, 109063286, 109079666; gamma-glutamyltranspeptidase / glutathione hydrolase / leukotriene-C4 hydrolase: 109044856, ggt5b, ggt1b, ggt5a, ggt1a, 109103387, ggt5, 109110386, 109113463, 122136010.
  (5-L-Glutamyl)-L-amino acid <=> 5-Oxoproline + L-Amino acid (R03749, EC 4.3.2.9). Catalysed by gamma-glutamylcyclotransferase: ggcta, ggctb.
  Glutathione => Glutathione disulfide. Insulin + 2 Glutathione <=> Reduced insulin + Glutathione disulfide (R02824, EC 1.8.4.2). Catalysed by protein-disulfide reductase (glutathione): 109087456, txndc12 (109094186).
  Glutathione => Glutathione disulfide. Lipid hydroperoxide + 2 Glutathione <=> Lipid + Glutathione disulfide + 2 H2O (R03167, EC 1.11.1.12). Catalysed by phospholipid-hydroperoxide glutathione peroxidase: 109071199, gpx4b (109095832).
  RX + Glutathione => R-S-Glutathione. RX + Glutathione <=> Halide + R-S-Glutathione (R03522, EC 2.5.1.18). Catalysed by glutathione S-transferase: 109046037, 109046038, 109049692, 109049693, gstt2 (109049695), 109051860, 109051867, mgst3a (109068262), 109075623, 109075659, 109077224, 109083484, 109087083, 109087090, 109091362, 109094460, 109094598, gsto1 (109100494), mgst3b (109100689), 109101378, 109102495, 109102997, 109103891, gstt1a (109108745), 122133873, 122134721, 122139425, 122144476, 122147162; glutathione S-transferase kappa 1: 109074798, 109074799, 109083277, 109083278; glutathione S-transferase P: 109090485, 109090487; glutathione transferase: 109064239, lancl1 (109064240).
  R-S-Glutathione => R-S-Cysteinylglycine + L-Glutamate. R-S-Glutathione + H2O <=> R-S-Cysteinylglycine + L-Glutamate (R03916, EC 2.3.2.2). Catalysed by gamma-glutamyltranspeptidase / glutathione hydrolase: ggt7, 109063286, 109079666; gamma-glutamyltranspeptidase / glutathione hydrolase / leukotriene-C4 hydrolase: 109044856, ggt5b, ggt1b, ggt5a, ggt1a, 109103387, ggt5, 109110386, 109113463, 122136010.
  R-S-Cysteinylglycine => S-Substituted L-cysteine + Glycine. R-S-Cysteinylglycine + H2O <=> S-Substituted L-cysteine + Glycine (R04951, EC 3.4.11.1, 3.4.11.2). Catalysed by leucyl aminopeptidase: 109094908, 109095348; aminopeptidase N: 109055957, 109055958, 109057569, 109059428, 109059436; cytosol aminopeptidase: lap3.
  S-Substituted L-cysteine + Acetyl-CoA => S-Substituted N-acetyl-L-cysteine. Acetyl-CoA + S-Substituted L-cysteine <=> CoA + S-Substituted N-acetyl-L-cysteine (R04950, EC 2.3.1.80). Catalysed by N-acetyltransferase 8: nat8l2 (109057670), nat8 (109069999), 109070000, 109074934, 109084742, 109086990.
  Glutathione => Glutathione disulfide. Protein dithiol + Glutathione disulfide <=> Protein disulfide + 2 Glutathione (R03915, EC 1.8.4.2). Catalysed by protein-disulfide reductase (glutathione): 109087456, txndc12.
  Glutathione <=> Cys-Gly + 5-Oxoproline (R11861, EC 4.3.2.7). Catalysed by glutathione-specific gamma-glutamylcyclotransferase: chac1 (109072154), 109089549, chac2 (109099217), 122140914.
  Glutathione => Glutathione disulfide. 2 Glutathione + ROOH <=> Glutathione disulfide + H2O + ROH (R12578, EC 1.11.1.27). Catalysed by peroxiredoxin 6: prdx6 (109049750), 109113845, 122147210.
  Spermidine => Spermine. S-Adenosylmethioninamine + Spermidine <=> 5'-Methylthioadenosine + Spermine (R02869, EC 2.5.1.22). Catalysed by spermine synthase: sms (109063998).
  Tryparedoxin => Tryparedoxin disulfide. 2'-Deoxyribonucleoside diphosphate + Tryparedoxin disulfide + H2O <=> Ribonucleoside diphosphate + Tryparedoxin (R08363, EC 1.17.4.1). Catalysed by ribonucleoside-diphosphate reductase subunit M1: rrm1 (109049156); ribonucleoside-diphosphate reductase subunit M2: 109100240, 109106488, 109112777, 109113563.
  Trypanothione => Trypanothione disulfide. 2'-Deoxyribonucleoside diphosphate + Trypanothione disulfide + H2O <=> Ribonucleoside diphosphate + Trypanothione (R08364, EC 1.17.4.1). Catalysed by ribonucleoside-diphosphate reductase subunit M1: rrm1; ribonucleoside-diphosphate reductase subunit M2: 109100240, 109106488, 109112777, 109113563.
  NADP+ => NADPH. Isocitrate + NADP+ <=> 2-Oxoglutarate + CO2 + NADPH + H+ (R00267, EC 1.1.1.42). Catalysed by isocitrate dehydrogenase: idh1 (109048235), idh2 (109063929), 109066157, 109067623.
  NADP+ => NADPH. 6-Phospho-D-gluconate + NADP+ <=> D-Ribulose 5-phosphate + CO2 + NADPH + H+ (R01528, EC 1.1.1.44). Catalysed by 6-phosphogluconate dehydrogenase: pgd (109060966), 109113850.
  NADP+ => NADPH. beta-D-Glucose 6-phosphate + NADP+ <=> D-Glucono-1,5-lactone 6-phosphate + NADPH + H+ (R02736, EC 1.1.1.363, 1.1.1.49). Catalysed by glucose-6-phosphate 1-dehydrogenase: 109092714, g6pd (109092716).
  L-Ornithine => Putrescine. L-Ornithine <=> Putrescine + CO2 (R00670, EC 4.1.1.17). Catalysed by ornithine decarboxylase: 109087858, odc1 (109107695).
  Putrescine => Spermidine. S-Adenosylmethioninamine + Putrescine <=> 5'-Methylthioadenosine + Spermidine (R01920, EC 2.5.1.16). Catalysed by spermidine synthase: srm (109048436), srm (109064104).
  Cadaverine => Aminopropylcadaverine. S-Adenosylmethioninamine + Cadaverine <=> 5'-Methylthioadenosine + Aminopropylcadaverine (R08359, EC 2.5.1.16). Catalysed by spermidine synthase: srm.

[Compounds on the reference map, across all species]
NADPH; NADP+; Acetyl-CoA; L-Glutamate; Glycine; Glutathione; Ascorbate; L-Ornithine; L-Cysteine; Glutathione disulfide; Putrescine; L-Amino acid; Spermidine; gamma-L-Glutamyl-L-cysteine; Spermine; RX; Cys-Gly; Cadaverine; 5-Oxoproline; Trypanothione; R-S-Glutathione; Trypanothione disulfide; Bis-gamma-glutamylcystine; (5-L-Glutamyl)-L-amino acid; Dehydroascorbate; S-Substituted L-cysteine; S-Substituted N-acetyl-L-cysteine; R-S-Cysteinylglycine; Glutathionylspermidine; Glutathionylspermine; Bis(glutathionyl)spermine; Bis(glutathionyl)spermine disulfide; Aminopropylcadaverine; Glutathionylaminopropylcadaverine; Homotrypanothione; Homotrypanothione disulfide; Tryparedoxin; Tryparedoxin disulfide

The pathway described above: Glutathione metabolism - Cyprinus carpio (common carp)
KEGG pathway ccar00480
Class: Metabolism > Metabolism of other amino acids

[Modules complete in this genome]
  Glutathione biosynthesis, glutamate => glutathione (M00118)

[Related pathways]
  Arginine biosynthesis; Alanine, aspartate and glutamate metabolism; Cysteine and methionine metabolism; Taurine and hypotaurine metabolism
